UMP biosynthesis via salvage pathway in Nocardia bhagyanarayanae

Class: Pyrimidine metabolism. Proteins placed by automatic annotation (unreviewed entries).

Sub-pathway: UMP from uracil
Step 1 of 1: uracil phosphoribosyltransferase (EC 2.4.2.9). Genes: FB390_0161 (A0A543F432)
  UMP + diphosphate = 5-phospho-alpha-D-ribose 1-diphosphate + uracil [RHEA:13017]
